EMBL GEMs Octadecabacter temperatus SB1: genome-scale metabolic model of Octadecabacter temperatus SB1
Built automatically with CarveMe from the RefSeq genome (Machado et al. 2018, PMID 30192979).

The model has 1463 reactions, 1080 metabolites and 740 genes. Metabolites by compartment: cytosol 790, periplasm 163, extracellular space 127.
The model file names no subsystems; reactions are grouped by the subsystem or pathway that their identifiers have in BiGG, VMH, KEGG or MetaCyc, so a group may be only a fragment of its pathway.

Subsystems (reactions, genes):
- Exchange and demand reactions: 129, 0
- Cofactor and Prosthetic Group Biosynthesis: 118, 96
- Glycerophospholipid metabolism: 110, 10
- Cell Envelope Biosynthesis: 100, 44
- Nucleotide Salvage Pathway: 91, 49
- Transport, Inner Membrane: 80, 54
- Alternate Carbon Metabolism: 75, 73
- Transport, Outer Membrane Porin: 67, 4
- Membrane Lipid Metabolism: 51, 28
- Transport: 47, 46
- Arginine and proline metabolism: 35, 29
- Inorganic Ion Transport and Metabolism: 30, 24
- Murein Recycling: 27, 22
- PHAs Metabolism: 24, 2
- Transport, extracellular: 23, 15
- Purine and Pyrimidine Biosynthesis: 23, 23
- Tyrosine, Tryptophan, and Phenylalanine Metabolism: 19, 26
- Glycolysis / Gluconeogenesis: 19, 20
- Valine, leucine, and isoleucine metabolism: 16, 18
- Methionine Metabolism: 15, 14
- Lipopolysaccharide Biosynthesis / Recycling: 15, 10
- Folate Metabolism: 14, 10
- Threonine and Lysine Metabolism: 13, 14
- Pentose phosphate pathway: 13, 13
- Histidine metabolism: 12, 14
- Oxidative Phosphorylation: 12, 16
- Transport, Outer Membrane: 11, 6
- Reactions with no subsystem: 11, 7
- Murein Biosynthesis: 11, 10
- Pyruvate metabolism: 10, 12
- Citric Acid Cycle: 10, 12
- Glycine and Serine Metabolism: 10, 11
- Nitrogen metabolism: 10, 6
- Cysteine Metabolism: 9, 16
- Carbohydrates and related molecules: 9, 4
- Amino acids and related molecules: 8, 6
- Nucleotides and nucleic acids: 7, 6
- Aromatic Compounds Degradation, B Ketoadipate pathway: 6, 3
- Lysine metabolism: 6, 5
- Anaplerotic Reactions: 6, 8
- 4 hydroxyphenylacetate catabolism: 5, 2
- Butanoate metabolism: 5, 2
- Alanine and Aspartate Metabolism: 5, 10
- Polyprenyl Metabolism: 5, 2
- Central Metabolism: 5, 7
- NAD Metabolism: 5, 6
- Lipids: 4, 3
- Vitamins and Cofactor Biosynthesis: 4, 4
- Methylglyoxal Metabolism: 4, 4
- Galactose metabolism: 4, 1
- Glutamate metabolism: 4, 7
- Glyoxylate and dicarboxylate metabolism: 4, 6
- Fatty Acid Degradation: 3, 3
- Riboflavin metabolism: 3, 4
- TCA cycle: 3, 4
- Glycerolipid metabolism: 3, 4
- Sulfur metabolism: 3, 2
- Other Amino Acid Metabolism: 3, 2
- Pyrimidine catabolism: 3, 3
- Valine, leucine and isoleucine degradation: 3, 1
- Fatty acid activation: 3, 2
- Phosphate and sulfur: 3, 1
- Putative Transporters: 3, 0
- Glycine, serine, alanine, and threonine metabolism: 3, 3
- Fatty acid synthesis: 3, 2
- Coenzymes and prosthetic groups: 3, 2
- Aromatic Acid Breakdown: 2, 1
- Tyrosine metabolism: 2, 2
- Nucleotide Metabolism: 2, 2
- Nucleotides: 2, 2
- Amino Acid Metabolism: 2, 3
- Redox Metabolism: 2, 3
- Glycine, serine and threonine metabolism: 2, 1
- Alternate Carbon and Nitrogen source, Amines and Polyamines Metabolism: 2, 2
- Aromatic Compound degradation: 2, 0
- Pyrimidine metabolism: 2, 2
- Folate biosynthesis: 2, 1
- Fructose and mannose metabolism: 2, 2
- Glyoxylate Metabolism: 2, 3
- Energy Metabolism: 2, 1
- Biomass and maintenance functions: 2, 3
- Gluconeogenesis: 2, 2
- Respiration: 2, 2
- Benzoate degradation: 1, 1
- Propanoate metabolism: 1, 2
- Purine metabolism (De novo): 1, 2
- IMP Biosynthesis: 1, 2
- Stickland Reaction: 1, 1
- beta-Alanine metabolism: 1, 0
- UTP/CTP de novo Synthesis: 1, 1
- Fatty Acid Metabolism: 1, 0
- Methane metabolism: 1, 4
- Membrane bioenergetics: 1, 0
- One carbon pool by folate: 1, 1
- Membrane Metabolism: 1, 0
- Purine metabolism: 1, 1
- Fatty acid elongation: 1, 2
- Channel-type facilitator: 1, 5
- Respiratory chain: 1, 0
- Photosynthesis: 1, 1
- Inositol phosphate metabolism: 1, 1
- 1 2 Propanediol Catabolism: 1, 1
- Inositol Metabolism: 1, 1
- Other: 1, 0
- Glutathione metabolism: 1, 1
- Alanine, aspartate and glutamate metabolism: 1, 1
- Oxidoreduction of electron transfer metabolites: 1, 1
- SUCC transport: 1, 1
- FUM transport: 1, 0
- Sulfur Cysteine and methionine metabolism: 1, 0
- Cofactor and Prosthetic Group Metabolism: 1, 3
- Tryptophan metabolism: 1, 7
- UREA CYCLE: 1, 7
- Transport, ABC system: 1, 5

Biomass reaction Biomass reaction: 0.000215957 10-Formyltetrahydrofolate + 0.497466 L-Alanine + 0.000215957 S-Adenosyl-L-methionine + 0.286451 L-Arginine + 0.233442 L-Asparagine + 0.233442 L-Aspartate + 52.4155 ATP + 0.00504062 Calcium + 0.00504062 Chloride + 0.000557809 Coenzyme A + 9.68419e-05 Co2+ + 0.129292 CTP + 0.000686609 Cu2+ + 0.0886878 L-Cysteine + 0.0253397 DATP + 0.0261638 DCTP + 0.0261638 DGTP + 0.0253397 DTTP + 0.000215957 Flavin adenine dinucleotide oxidized + 0.00650293 Fe2+ + 0.00756142 Fe3+ + 0.254849 L-Glutamine + 0.254849 L-Glutamate + 0.59329 Glycine + 0.208303 GTP + 47.0666 H2O + 0.0917461 L-Histidine + 0.281354 L-Isoleucine + 0.189029 Potassium + 0.436303 L-Leucine + 0.332324 L-Lysine + 0.148832 L-Methionine + 0.00840103 Magnesium + 0.000215957 5,10-Methylenetetrahydrofolate + 0.000669178 Mn2+ + 9.68419e-05 Menaquinol 8 + 0.00177318 Nicotinamide adenine dinucleotide + 0.000432883 Nicotinamide adenine dinucleotide phosphate + 0.179414 L-Phenylalanine + 0.214074 L-Proline + 0.000215957 Pyridoxal 5'-phosphate + 0.000215957 Riboflavin + 0.208977 L-Serine + 0.004201 Sulfate + 0.000215957 5,6,7,8-Tetrahydrofolate + 0.000215957 Thiamine diphosphate + 0.245675 L-Threonine + 0.0550478 L-Tryptophan + 0.133541 L-Tyrosine + 0.0968419 Undecaprenyl-diphospho-N-acetylmuramoyl-(N-acetylglucosamine)-L-ala-D-glu-meso-2,6-diaminopimeloyl-D-ala-D-ala + 0.139553 UTP + 0.409798 L-Valine + 0.000330231 Zinc => 52.2462 ADP + 52.2462 H+ + 52.242 Phosphate + 0.749462 Diphosphate